MapMan bin: RNA processing > pre-RNA splicing > U2-type-intron-specific major spliceosome > U2 small nuclear ribonucleoprotein particle (snRNP) > pre-mRNA splicing factor (SPF31)
Species: Glycine max
Database: MapMan bin assignment (MapMan store resource 533)
Identifier: 16.1.1.2.6
Parent bin: RNA processing > pre-RNA splicing > U2-type-intron-specific major spliceosome > U2 small nuclear ribonucleoprotein particle (snRNP)

Genes assigned to this bin (2):
- LOC100776581 (J domain-containing protein spf31)
- LOC100783331 (J domain-containing protein spf31)
